Histidine metabolism in Streptosporangium roseum DSM 43021
Subsystem of EMBL GEMs Streptosporangium roseum DSM 43021, a genome-scale metabolic model of Streptosporangium roseum DSM 43021. It holds 16 reactions and 20 genes.
The model file names no subsystems; reactions are grouped by the subsystem or pathway that their identifiers have in BiGG, VMH, KEGG or MetaCyc, so a group may be only a fragment of its pathway.

reaction | equation | compartment | EC | gene rule | PMID
Allantoate amidinohydrolase  reversible | Allantoate + H2O <=> (-)-Ureidoglycolate + Urea | cytosol | 3.5.3.4 | WP_012888514.1 or WP_012889482.1 | -
Phosphoribosylpyrophosphate synthetase | ATP + Alpha-D-Ribose 5-phosphate <=> AMP + H+ + 5-Phospho-alpha-D-ribose 1-diphosphate | cytosol | 2.7.6.1 | WP_012887498.1 or WP_012894978.1 | -
ATP phosphoribosyltransferase | ATP + 5-Phospho-alpha-D-ribose 1-diphosphate => Diphosphate + 1-(5-Phosphoribosyl)-ATP | cytosol | 2.4.2.17 | WP_012892447.1 | -
Phosphoribosyl-ATP pyrophosphatase | H2O + 1-(5-Phosphoribosyl)-ATP => H+ + Diphosphate + 1-(5-Phosphoribosyl)-AMP | cytosol | 3.6.1.31 | WP_012892448.1 | -
Phosphoribosyl-AMP cyclohydrolase | H2O + 1-(5-Phosphoribosyl)-AMP => 1-(5-Phosphoribosyl)-5-[(5-phosphoribosylamino)methylideneamino]imidazole-4-carboxamide | cytosol | 3.5.4.19 | WP_012889635.1 | -
1-(5-phosphoribosyl)-5-[(5-phosphoribosylamino)methylideneamino)imidazole-4-carboxamide isomerase | 1-(5-Phosphoribosyl)-5-[(5-phosphoribosylamino)methylideneamino]imidazole-4-carboxamide <=> 5-[(5-phospho-1-deoxyribulos-1-ylamino)methylideneamino]-1-(5-phosphoribosyl)imidazole-4-carboxamide | cytosol | 5.3.1.16 | WP_012889614.1 | -
Imidazole-glycerol-3-phosphate synthase | L-Glutamine + 5-[(5-phospho-1-deoxyribulos-1-ylamino)methylideneamino]-1-(5-phosphoribosyl)imidazole-4-carboxamide => 5-Amino-1-(5-Phospho-D-ribosyl)imidazole-4-carboxamide + D-erythro-1-(Imidazol-4-yl)glycerol 3-phosphate + L-Glutamate + H+ | cytosol | 4.1.3.- | WP_012889616.1 | -
Imidazoleglycerol-phosphate dehydratase | D-erythro-1-(Imidazol-4-yl)glycerol 3-phosphate => H2O + 3-(Imidazol-4-yl)-2-oxopropyl phosphate | cytosol | 4.2.1.19 | WP_012889610.1 | -
Histidinol-phosphate transaminase | L-Glutamate + 3-(Imidazol-4-yl)-2-oxopropyl phosphate => 2-Oxoglutarate + L-Histidinol phosphate | cytosol | 2.6.1.9 | WP_043652000.1 or WP_043654487.1 | -
Histidinol-phosphatase | H2O + L-Histidinol phosphate => L-Histidinol + Phosphate | cytosol | 3.1.3.15 | WP_012892061.1 | -
Histidinol dehydrogenase | H2O + L-Histidinol + 2 NAD+ => 3 H+ + L-Histidine + 2 NADH | cytosol | 1.1.1.23 | WP_012889608.1 | -
Histidase r | L-Histidine => Ammonium + Urocanate | cytosol | 4.3.1.3 | WP_012892617.1 | -
Urocanase | H2O + Urocanate => 4-Imidazolone-5-propanoate | cytosol | 4.2.1.49 | WP_012888508.1 | -
Imidazolonepropionase | H2O + 4-Imidazolone-5-propanoate => H+ + N-Formimidoyl-L-glutamate | cytosol | 3.5.2.7 | WP_012888516.1 or WP_012888998.1 or WP_012892493.1 | -
FORGLUIH | 2 H+ + H2O + N-Formimidoyl-L-glutamate => Ammonia + N-Formyl-L-glutamate | cytosol | 3.5.3.13 | WP_012888515.1 | -
N-Formyl-L-glutamate amidohydrolase | H2O + N-Formyl-L-glutamate => Formate + L-Glutamate + 2 H+ | cytosol | 3.5.1.68 | - | -